One subsystem of 1307443.5 (emmamglass/PATHGENN), a genome-scale metabolic model of Fusobacterium hwasookii ChDC F206: 19 reactions and 16 genes.
The model file names no subsystems; reactions are grouped by the subsystem or pathway that their identifiers have in BiGG, VMH, KEGG or MetaCyc, so a group may be only a fragment of its pathway.
The model names genes by KEGG entries, such as nsh:GXM_10276. These are probably homologs, not this organism's own genes.

1. Ornithine Decarboxylase, EC 4.1.1.17
   Ornithine + H+ -> Putrescine + CO2  (cytosol)
   Genes: nsh:GXM_10276

2. Acetyl-Coa:Putrescine N-Acetyltransferase, EC 2.3.1.57
   Acetyl-CoA + Putrescine -> N-Acetylputrescine + CoA + H+  (cytosol)
   Genes: hhw:NCTC503_00024

3. Proline Racemase, EC 5.1.1.4
   L-Proline -> D-Proline  (cytosol)
   Genes: apra:G3A50_21160

4. 5-Aminopentanoate:lipoate oxidoreductase (cyclizing), EC 1.21.4.1
   (R)-Lipoic acid + 5-Aminopentanoate <-> Dihydrolipoate + D-Proline  (cytosol)
   Genes: fhw:RN87_08680

5. 1-pyrroline-5-carboxylate reductase, EC 1.5.1.2
   NADP + L-Proline <-> 1-Pyrroline-5-carboxylate + NADPH + 2 H+  (cytosol)
   Genes: fpla:A4U99_07255

6. 1-pyrroline-5-carboxylate reductase, EC 1.5.1.2
   NAD + L-Proline <-> NADH + 2 H+ + 1-Pyrroline-5-carboxylate  (cytosol)
   Genes: fpla:A4U99_07255

7. HPROa, EC 1.5.1.2
   trans-4-Hydroxy-L-proline + NAD <-> 3-Hydroxy-L-1-pyrroline-5-carboxylate + NADH + 2 H+  (cytosol)
   Genes: fpla:A4U99_07255

8. L-hydroxyproline dehydrogenase (NADP), EC 1.5.1.2
   NADP + trans-4-Hydroxy-L-proline <-> NADPH + 2 H+ + 3-Hydroxy-L-1-pyrroline-5-carboxylate  (cytosol)
   Genes: fpla:A4U99_07255

9. L-erythro-4-Hydroxyglutamate:2-oxoglutarate aminotransferase, EC 2.6.1.1, 2.6.1.23
   2-Oxoglutarate + (2S,4R)-2-amino-4-hydroxypentanedioate <-> (2R)-2-hydroxy-4-oxopentanedioate + L-Glutamate  (cytosol)
   Genes: fhw:RN87_08730

10. Amino-Acid N-Acetyltransferase, EC 2.3.1.1
   Acetyl-CoA + L-Glutamate -> N-Acetyl-L-glutamate + CoA + H+  (cytosol)
   Genes: ade:Adeh_1022

11. ARGDC, EC 4.1.1.19
   L-Arginine + H+ <-> Agmatine + CO2  (cytosol)
   Genes: fhw:RN87_05530

12. Carbamoyl-phosphate:L-ornithine carbamoyltransferase, EC 2.1.3.3
   Ornithine + Carbamoylphosphate -> Citrulline + Phosphate + H+  (cytosol)
   Genes: csci:HDCHBGLK_00892

13. Urea:carbon-dioxide ligase (ADP-forming), EC 6.3.4.6
   Urea + ATP + H2CO3 <-> Allophanate + ADP + Phosphate + H+  (cytosol)
   Genes: htq:FRZ44_06530

14. Urea-1-carboxylate amidohydrolase, EC 3.5.1.54
   Allophanate + H2O + 3 H+ -> 2 CO2 + 2 NH3  (cytosol)
   Genes: ndp:E2C04_14660 or rru:Rru_A1505

15. N4-Acetylaminobutanal:NAD+ oxidoreductase, EC 1.2.1.3
   N4-Acetylaminobutanal + H2O + NAD <-> 4-Acetamidobutanoate + NADH + 2 H+  (cytosol)
   Genes: fhw:RN87_05310

16. 4-Aminobutyraldehyde:NAD+ oxidoreductase, EC 1.2.1.3
   4-Aminobutanal + H2O + NADP <-> GABA + NADPH + 2 H+  (cytosol)
   Genes: fhw:RN87_05310

17. 1-pyrroline dehydrogenase, EC 1.2.1.-, 1.2.1.19, 1.2.1.3
   H2O + NAD + 4-Aminobutanal <-> NADH + 2 H+ + GABA  (cytosol)
   Genes: fhw:RN87_05310

18. 4-Guanidinobutanamide amidohydrolase, EC 3.5.1.4
   4-Guanidinobutanamide + H2O -> 4-Guanidinobutanoate + NH3  (cytosol)
   Genes: vei:Veis_0353 or lagg:B0E33_10030

19. Creatinine iminohydrolase, EC 3.5.4.1, 3.5.4.21
   Creatinine + H2O + H+ <-> N-Methylhydantoin + NH3  (cytosol)
   Genes: loki:Lokiarch_40350

Genes: nsh:GXM_10276, apra:G3A50_21160, fpla:A4U99_07255, fhw:RN87_08730, fhw:RN87_05530, csci:HDCHBGLK_00892, ade:Adeh_1022, fhw:RN87_08680, htq:FRZ44_06530, fhw:RN87_05310, hhw:NCTC503_00024, vei:Veis_0353, lagg:B0E33_10030, ndp:E2C04_14660, rru:Rru_A1505, loki:Lokiarch_40350

Subsystem: Arginine and proline metabolism